A KEGG organism pathway
Organism: Methylophilus sp. TWE2 (Prokaryotes > Bacteria > Betaproteobacteria > Methylophilus)
Genes are placed on KEGG's reference pathway by orthology. The organism may not use every step.

## Reaction sequence 1
(1) Pyruvate + Thiamin diphosphate => 2-(alpha-Hydroxyethyl)thiamine diphosphate. Pyruvate + Thiamin diphosphate <=> 2-(alpha-Hydroxyethyl)thiamine diphosphate + CO2 (R00014, EC 1.2.4.1). Catalysed by pyruvate dehydrogenase E1 component: aceE (ACJ67_09750).
(2) 2-(alpha-Hydroxyethyl)thiamine diphosphate + Enzyme N6-(lipoyl)lysine <=> [Dihydrolipoyllysine-residue acetyltransferase] S-acetyldihydrolipoyllysine + Thiamin diphosphate (R03270, EC 1.2.4.1). Catalysed by pyruvate dehydrogenase E1 component: aceE.
(3) [Dihydrolipoyllysine-residue acetyltransferase] S-acetyldihydrolipoyllysine <=> Acetyl-CoA + Enzyme N6-(dihydrolipoyl)lysine. Acetyl-CoA + Enzyme N6-(dihydrolipoyl)lysine <=> CoA + [Dihydrolipoyllysine-residue acetyltransferase] S-acetyldihydrolipoyllysine (R02569, EC 2.3.1.12). Catalysed by pyruvate dehydrogenase E2 component (dihydrolipoyllysine-residue acetyltransferase): ACJ67_09755.
- Alternative to steps 1-3: Pyruvate => Acetyl-CoA. Pyruvate + CoA + NAD+ <=> Acetyl-CoA + CO2 + NADH + H+ (R00209, EC 1.2.1.104). Catalysed by pyruvate dehydrogenase E1 component: aceE; dihydrolipoyl dehydrogenase: ACJ67_09785; pyruvate dehydrogenase E2 component (dihydrolipoyllysine-residue acetyltransferase): ACJ67_09755.
(4) Enzyme N6-(dihydrolipoyl)lysine <=> Enzyme N6-(lipoyl)lysine. Enzyme N6-(dihydrolipoyl)lysine + NAD+ <=> Enzyme N6-(lipoyl)lysine + NADH + H+ (R07618, EC 1.8.1.4). Catalysed by dihydrolipoyl dehydrogenase: ACJ67_09785.

## Reaction sequence 2 (genes listed for only part of it)
(1) alpha-D-Glucose => alpha-D-Glucose 6-phosphate. ATP + alpha-D-Glucose <=> ADP + alpha-D-Glucose 6-phosphate (R01786, EC 2.7.1.2). Catalysed by glucokinase: ACJ67_07190.
(2) alpha-D-Glucose 6-phosphate <=> D-Fructose 6-phosphate (R13199, EC 5.3.1.9). Catalysed by glucose-6-phosphate isomerase: pgi (ACJ67_07165).
(3) D-Fructose 6-phosphate => D-Fructose 1,6-bisphosphate. Reaction R00756 or R05805. No gene is listed for this step.
(4) D-Fructose 1,6-bisphosphate <=> Glycerone phosphate + D-Glyceraldehyde 3-phosphate (R01068, EC 4.1.2.13). Catalysed by fructose-bisphosphate aldolase, class II: ACJ67_11135.
(5) Glycerone phosphate <=> D-Glyceraldehyde 3-phosphate. D-Glyceraldehyde 3-phosphate <=> Glycerone phosphate (R01015, EC 5.3.1.1). Catalysed by triosephosphate isomerase (TIM): ACJ67_05535, ACJ67_11130, ACJ67_11285.
(6) D-Glyceraldehyde 3-phosphate <=> 3-Phospho-D-glyceroyl phosphate. D-Glyceraldehyde 3-phosphate + Orthophosphate + NAD+ <=> 3-Phospho-D-glyceroyl phosphate + NADH + H+ (R01061, EC 1.2.1.12). Catalysed by glyceraldehyde 3-phosphate dehydrogenase (phosphorylating): ACJ67_03170, ACJ67_03185.
(7) 3-Phospho-D-glyceroyl phosphate <=> 3-Phospho-D-glycerate. ATP + 3-Phospho-D-glycerate <=> ADP + 3-Phospho-D-glyceroyl phosphate (R01512, EC 2.7.2.3). Catalysed by phosphoglycerate kinase: ACJ67_03175.
(8) 3-Phospho-D-glycerate <=> 2-Phospho-D-glycerate. 2-Phospho-D-glycerate <=> 3-Phospho-D-glycerate (R01518, EC 5.4.2.12). Catalysed by 2,3-bisphosphoglycerate-independent phosphoglycerate mutase: ACJ67_03630.
(9) 2-Phospho-D-glycerate <=> Phosphoenolpyruvate. 2-Phospho-D-glycerate <=> Phosphoenolpyruvate + H2O (R00658, EC 4.2.1.11). Catalysed by enolase 1/2/3: eno (ACJ67_06590).
(10) Phosphoenolpyruvate => Pyruvate. Reaction R00200. No gene is listed for this step.

## Further reactions
- D-Fructose 1,6-bisphosphate => D-Fructose 6-phosphate. D-Fructose 1,6-bisphosphate + H2O <=> D-Fructose 6-phosphate + Orthophosphate (R00762, EC 3.1.3.11). Catalysed by fructose-1,6-bisphosphatase I: ACJ67_11140.
- beta-D-Glucose => beta-D-Glucose 6-phosphate. ATP + beta-D-Glucose <=> ADP + beta-D-Glucose 6-phosphate (R01600, EC 2.7.1.2). Catalysed by glucokinase: ACJ67_07190.
- alpha-D-Glucose 6-phosphate <=> beta-D-Glucose 6-phosphate (R02739, EC 5.1.3.15, 5.3.1.9). Catalysed by glucose-6-phosphate 1-epimerase: ACJ67_02820; glucose-6-phosphate isomerase: pgi.
- alpha-D-Glucose 6-phosphate <=> beta-D-Fructose 6-phosphate (R02740, EC 5.3.1.9). Catalysed by glucose-6-phosphate isomerase: pgi.
- Pyruvate <=> Phosphoenolpyruvate. ATP + Pyruvate + H2O <=> AMP + Phosphoenolpyruvate + Orthophosphate (R00199, EC 2.7.9.2). Catalysed by pyruvate, water dikinase: ACJ67_08190.
- Acetate => Acetyl-CoA. ATP + Acetate + CoA <=> AMP + Diphosphate + Acetyl-CoA (R00235, EC 6.2.1.1). Catalysed by acetyl-CoA synthetase: ACJ67_05770, ACJ67_09095.
- Acetaldehyde <=> Acetate. Acetaldehyde + NADP+ + H2O <=> Acetate + NADPH + H+ (R00711, EC 1.2.1.-). Catalysed by aldehyde dehydrogenase: ACJ67_07740.
- Ethanol <=> Acetaldehyde. Ethanol + NADP+ <=> Acetaldehyde + NADPH + H+ (R00746, EC 1.1.1.2). Catalysed by alcohol dehydrogenase (NADP+): ACJ67_11610.
- D-Glucose 1-phosphate <=> alpha-D-Glucose 6-phosphate (R00959, EC 5.4.2.2). Catalysed by phosphoglucomutase: ACJ67_10680; phosphomannomutase / phosphoglucomutase: ACJ67_10660.
- Ethanol <=> Acetaldehyde. Ethanol + 2 Ferricytochrome cL <=> Acetaldehyde + 2 Ferrocytochrome cL + 2 H+ (R09127, EC 1.1.2.7). Catalysed by methanol dehydrogenase (cytochrome c) subunit 1: ACJ67_10810; methanol dehydrogenase (cytochrome c) subunit 2: ACJ67_10795.

This pathway is Glycolysis / Gluconeogenesis - Methylophilus sp. TWE2.
KEGG pathway meu00010
Class: Metabolism > Carbohydrate metabolism

Glycolysis is the process of converting glucose into pyruvate and generating small amounts of ATP (energy) and NADH (reducing power). It is a central pathway that produces important precursor metabolites: six-carbon compounds of glucose-6P and fructose-6P and three-carbon compounds of glycerone-P, glyceraldehyde-3P, glycerate-3P, phosphoenolpyruvate, and pyruvate. Acetyl-CoA, another important precursor metabolite, is produced by oxidative decarboxylation of pyruvate. When the enzyme genes of this pathway are examined in completely sequenced genomes, the reaction steps of three-carbon compounds from glycerone-P to pyruvate form a conserved core module, which is found in almost all organisms and which sometimes contains operon structures in bacterial genomes. Gluconeogenesis is a synthesis pathway of glucose from noncarbohydrate precursors. It is essentially a reversal of glycolysis with minor variations of alternative paths.

## Modules complete in this genome
- Pyruvate oxidation, pyruvate => acetyl-CoA (M00307)
